One subsystem of cokagem C.okamuranus carotenoid curated, a genome-scale metabolic model of Cladosiphon okamuranus: 5 reactions and 42 genes.

1. melatonin 6-hydroxylase
   melatonin + oxygen + a reduced [NADPH-hemoprotein reductase] → an oxidized [NADPH-hemoprotein reductase] + 6-hydroxymelatonin + H2O  (cytosol)
   Genes: (g14450.t1) or (g5981.t1) or (g6801.t1) or (g11939.t2) or (g5376.t1) or (g12821.t1) or (g11939.t1)

2. aryl sulfotransferase
   6-hydroxymelatonin + 3'-phosphoadenylyl-sulfate → H+ + 6-sulfatoxymelatonin + adenosine 3',5'-bisphosphate  (cytosol)
   Genes: (g6399.t2) or (g6399.t1) or (g13030.t1) or (g6480.t1)

3. aromatase
   melatonin + a reduced [NADPH-hemoprotein reductase] + oxygen → formaldehyde + N-acetyl-serotonin + H2O + an oxidized [NADPH-hemoprotein reductase]  (cytosol)
   Genes: (g14450.t1) or (g5981.t1) or (g6801.t1) or (g11939.t2) or (g5376.t1) or (g12821.t1) or (g11939.t1)

4. aryl sulfotransferase
   N-acetyl-serotonin + 3'-phosphoadenylyl-sulfate → adenosine 3',5'-bisphosphate + H+ + N-acetyl-serotonin sulfate  (cytosol)
   Genes: (g6399.t2) or (g6399.t1) or (g13030.t1) or (g6480.t1)

5. glucuronosyltransferase
   N-acetyl-serotonin + UDP-α-D-glucuronate → N-acetyl-serotonin glucuronide + UDP + H+  (cytosol)
   Genes: (g9602.t1) or (g3454.t1) or (g3454.t2) or (g6079.t1) or (g14021.t1) or (g16124.t1) or (g5881.t1) or (g12692.t1) or (g8915.t2) or (g8915.t1) or (g13334.t1) or (g5428.t1) or (g13335.t2) or (g13335.t1) or (g13333.t1) or (g8052.t1) or (g8051.t1) or (g8053.t1) or (g3760.t1) or (g4449.t1) or (g14258.t1) or (g10341.t1) or (g18599.t1) or (g10340.t1) or (g18599.t2) or (g7975.t1) or (g14997.t1) or (g11483.t1) or (g15675.t1) or (g16308.t1) or (g10339.t1)

Subsystem: melatonin degradation I